Organism: Psychroflexus gondwanensis ACAM 44. Proteins placed by automatic annotation (unreviewed entries).

Member: tRNA (guanine(46)-N(7))-methyltransferase (EC 2.1.1.33). Genes: trmB (pgond44_08592, N1WYV9)
  guanosine(46) in tRNA + S-adenosyl-L-methionine = N(7)-methylguanosine(46) in tRNA + S-adenosyl-L-homocysteine [RHEA:42708]

Pathway: N(7)-methylguanine-tRNA biosynthesis (trna modification) in Psychroflexus gondwanensis ACAM 44.
